protein > postranslational modification > kinase;protein > postranslational modification;PS
Chlamydomonas reinhardtii, MapMan bin assignment (MapMan 3, JGI v5.5)

Parent bin: protein > postranslational modification > kinase;protein
Child terms with annotated genes: protein > postranslational modification > kinase;protein > postranslational modification;PS > lightreaction (1)

protein > postranslational modification > kinase;protein > postranslational modification;PS > lightreaction (1):
CHLRE_02g120250v5
